A pathway in Danio rerio.

Steps of the pathway (the order is not curated; it follows the arrows of the diagram):
1. IL20RB:il20ra complex binds jak2b
2. IL20RB:il20ra complex binds jak1
3. IL20RB:il20ra complex binds tyk2
4. il10rb:il10ra complex binds jak1
5. il10rb:il10ra complex binds tyk2
6. CSF2RB:il2rga complex binds jak2b
7. IL2RA:il2rb:il2rga complex binds jak1
8. IL2RA:il2rb:il2rga complex binds JAK3
9. IL7R:il2rga complex binds jak1
10. IL7R:il2rga complex binds JAK3
11. LO018309.1 (LOC571431) binds jak1
12. LO018309.1 (LOC571431) binds jak2b
13. LO018309.1 (LOC571431) binds src
14. il10ra:IFNGR2 complex binds jak2b
15. il10ra:IFNGR2 complex binds jak1
16. il10ra:IFNGR2 complex binds tyk2
17. ifngr2:crfb4 complex binds jak2b
18. ifngr2:crfb4 complex binds jak1
19. ifngr2:crfb4 complex binds tyk2
20. 2xil11ra complex binds tyk2
21. 2xil11ra complex binds jak2b
22. 2xpdgfra complex binds jak1
23. 2xpdgfra complex binds jak2b
24. 2xpdgfra complex binds src
25. IL6ST binds tyk2
26. IL6ST binds jak1
27. IL6ST binds jak2b
28. il15ra:il2rb:il2rga complex binds jak1
29. il15ra:il2rb:il2rga complex binds JAK3
30. 2xifngr2:2xcrfb4 complex binds jak2b
31. 2xifngr2:2xcrfb4 complex binds jak1
32. 2xifngr2:2xcrfb4 complex binds tyk2
33. ifngr2:IL20RB complex binds jak2b
34. ifngr2:IL20RB complex binds jak1
35. ifngr2:IL20RB complex binds tyk2
36. mpl:il2rga complex binds jak1
37. mpl:il2rga complex binds JAK3
38. 2xmpl complex binds tyk2
39. 2xmpl complex binds jak2b
40. pdgfra:pdgfrb complex binds jak1
41. pdgfra:pdgfrb complex binds jak2b
42. pdgfra:pdgfrb complex binds src
43. CSF2RA:CSF2RB complex binds jak2b
44. (agtr1b, F2RL3 (si:ch211-132p1.2), f2rl2, agtr2, F2R (f2r2.1)) binds jak2b
45. crfb2:crfb4 complex binds jak2b
46. crfb2:crfb4 complex binds jak1
47. crfb2:crfb4 complex binds tyk2
48. 2xcsf3r complex binds tyk2
49. 2xcsf3r complex binds jak2b
50. IL21R:il2rga complex binds jak1
51. IL21R:il2rga complex binds JAK3
52. 2xpdgfrb complex binds jak1
53. 2xpdgfrb complex binds jak2b
54. 2xpdgfrb complex binds src
55. stat3 modifies stat3 {P} (stimulated by tyk2, jak1, jak2b, JAK3, src)
56. stat3 {P} -> 2xstat3 {P} complex (bound by stat3 {P})
57. 2xstat3 {P} complex modifies 2xstat3 {P} complex (stimulated by (mapk1, mapk14b, mapk15, mapk12b, mapk9, mapk8a, mapk7, mapk6, mapk3, BX324164.5, mapk10, mapk13, mapk4), mlst8:mtor:akt1s1:rptor:deptor complex, mapkap1:mlst8:rictorb:mtor complex, prkcbb)
58. 2xstat3 {P} complex -> 2xstat3 {P} complex (dashed line; Translocation)
59. 2xstat3 {P} complex modifies 2xstat3 {P} complex (stimulated by BX664721.1 [nucleus])
60. 2xstat3 {P} complex modifies stat3 {P, M}:stat3 {M, P} complex (stimulated by setd7 [nucleus])
61. 2xstat3 {P} complex modifies 2xstat3 {P, A} complex (stimulated by crebbpa [nucleus])
62. 2xstat3 {P} complex modifies 2xstat3 {P, M} complex (stimulated by setd7 [nucleus])
63. 2xstat3 {P} complex modifies 2xstat3 {A, P} complex (stimulated by crebbpa [nucleus])
64. placeholder miR-19a -| socs3a
65. socs3a -| tyk2
66. socs3a -| jak1
67. socs3a -| jak2b
68. placeholder miR-135a-5p miR-17-5p miR-29b miR-124 miR-519a -| PTPRD (ptprda)
69. placeholder miR-135a-5p miR-17-5p miR-29b miR-124 miR-519a -| stat3
70. stat3 -| stmn1a
71. placeholder miR-7a -> socs3a
72. placeholder miR-7a -| stat3
73. stat3 modifies stat3 {P} (stimulated by mlst8:mtor:akt1s1:rptor:deptor complex, (mapk1, mapk14b, mapk15, mapk12b, mapk9, mapk8a, mapk7, mapk6, mapk3, BX324164.5, mapk10, mapk13, mapk4), prkcbb, mapkap1:mlst8:rictorb:mtor complex)
74. stat3 {P} -> mitochondria (dashed line; Translocation)
75. stat3 {P} modifies stat3 (stimulated by (dusp2, PTPRC, ptprt, PTPRD (ptprda)))
76. PIAS3 [nucleus] -| 2xstat3 {P} complex
77. PIAS3 [nucleus] -| 2xstat3 {P, M} complex
78. PIAS3 [nucleus] -| stat3 {P, M}:stat3 {M, P} complex
79. PIAS3 [nucleus] -| 2xstat3 {A, P} complex
80. PIAS3 [nucleus] -| 2xstat3 {P, A} complex

Also drawn, without a connecting line: IL5RA:CSF2RB complex

Gene products (63): dusp2, il11ra, il10rb, il7r, ptprc, mapk1, csf2rb, socs3a, il10ra, mapkap1, mapk14b, crebbpa, src, mapk15, pdgfrb, mapk12b, setd7, ifngr2, mapk9, il2rb, BX664721.1, il20rb, il2rga, jak2b, pdgfra, csf3r, agtr1b, il23r, mapk8a, il15ra, crfb4, LOC571431, mlst8, si:ch211-132p1.2, f2rl2, stat3, mapk7, crfb2, mtor, mapk6, osmr, agtr2, il20ra, akt1s1, mpl, rictorb, ptprt, il6st, stmn1a, prkcbb, rptor, mapk3, ptprda, f2r2.1, BX324164.5, mapk10, deptor, mapk13, cntfr, mapk4, jak1, tyk2, jak3

Pathway name: Regulatory circuits of STAT3 signaling
Danio rerio pathway, WikiPathways WP4538
This pathway was inferred from Homo sapiens pathway WP4538.gpml (WP4538_r129731) with a 83.0% conversion rate.
Classified as: Jak-Stat signaling pathway; regulatory pathway

STAT3 activation works through phosphorylation on at tyrosine 705 by a variety of adaptor kinases (JAK1, JAK2, JAK3, TYK2, SRC), resulting in dimers of STAT3 that translocates into the nucleus. Those adaptor kinases can be activated by a variety of receptors in response to cytokines or growth factors. Besides, an additional phosphate group can be added at serine 727 on each STAT3 (by MAPKs, mTOR, PKC), which enhances the transcriptional activity of STAT3 or directs STAT3 towards the mitochondria. Inside the nucleus, the STAT3 dimers are regulated by a variety of modifying factors, such as acetylation at lysine 685 by histone acetyltransferases, methylation at lysine 140 by histone methyltransferases to favor or impair STAT3 transcriptional activity, respectively. Other regulators of STAT3 include phosphatases (such as PTPRD, SOCS3, TRIM28, PIAS3) and miRNAs.

Diagram labels: Type II receptors; Receptors with shared Bc (CSF2RB)-subunit; Receptors with shared yc (IL2RG)-subunit; Receptor tyrosine kinases; Homodimeric cytokine receptors; Receptors with shared GP130 (IL6ST) subunit; G-protein coupled receptors; dephosphorylation; phosphorilation; Translocation; Nucleus; dephosphorilation; methylation; acetylation
Notes on components:
- LO018309.1 (LOC571431): GM-CSFR(homodimericIL-20R,IL-22R,EGFR,PDGFR
- il2rga: IL-27R,IL-35R,IL-21R(sharedsubunit)
- cntfr: CNTFR,CT-1R,ycsubunit)
References:
- Roca Suarez AA et al. (2018) Viral manipulation of STAT3: Evade, exploit, and injure. PLoS Pathog. PMID 29543893